X-linked severe congenital neutropenia
Mus musculus, Rat Genome Database disease ontology annotations

A severe congenital neutropenia that has material basis in hemizygous activating mutation in WAS on chromosome Xp11.23.

Identifier: DOID:0112128
Synonyms: SCNX; XLN
Parent terms: is a severe congenital neutropenia; is a X-linked recessive disease
Evidence codes: ISO sequence orthology

Genes annotated directly (2):
- Elane (elastase, neutrophil expressed): ISO from ClinVar PMID:17576681
- Was (Wiskott-Aldrich syndrome): ISO from OMIM; ISO from ClinVar PMID:10202051; ISO from CTD PMID:17724125
